Lipid metabolism > sphingolipid biosynthesis > ketosphinganine reductase (TSC10)
Fragaria vesca, MapMan bin assignment (PLAZA 5.0)

Identifier: 5.4.3
Parent bin: Lipid metabolism > sphingolipid biosynthesis

Genes assigned to this bin (1):
- FvH4_4g14820
